Organism: Paracoccus jeotgali. Proteins placed by automatic annotation (unreviewed entries).

Other members. Genes: lspA (CYR75_04300, A0A2K9MKE7), lspA (CYR75_12140, A0A2K9MM48)

Pathway: lipoprotein biosynthesis (signal peptide cleavage) (protein modification) in Paracoccus jeotgali.
